Organism: Volvox carteri
Source: VcarteriCyc enzyme list, placed on PMN pathways by enzyme name (computationally predicted pathway/genome database)

Reaction steps:
1. ATP + CMP <=> ADP + CDP (EC 2.7.4.14, 2.7.4.25)
   enzyme: CMP kinase, encoded by Vocar.0001s0931, Vocar.0001s1321
2. ATP + CDP => ADP + CTP (EC 2.7.4.6)
   no enzyme is linked to this step in the database

Genes (2): Vocar.0001s0931, Vocar.0001s1321

Pathway name: CMP phosphorylation

Identifier: PWY-7205
Pathway class: Pyrimidine Nucleotide Salvage
Part of: superpathway of pyrimidine ribonucleosides salvage
Linked pathways: CMP -> pyrimidine ribonucleosides salvage I
Evidence in the reference record: experimental
